Organism: Leptotrombidium deliense. Proteins placed by automatic annotation (unreviewed entries).

Member: L-serine-phosphatidylethanolamine phosphatidyltransferase (EC 2.7.8.29). Genes: B4U80_04634 (A0A443SVH3)
  a 1,2-diacyl-sn-glycero-3-phosphoethanolamine + L-serine = a 1,2-diacyl-sn-glycero-3-phospho-L-serine + ethanolamine [RHEA:27606]

Pathway: phosphatidylserine biosynthesis (phospholipid metabolism) in Leptotrombidium deliense.
